L-alanine degradation via dehydrogenase pathway in Staphylococcus shinii

Class: Amino-acid degradation. Proteins placed by automatic annotation (unreviewed entries).

Sub-pathway: NH(3) and pyruvate from L-alanine
Step 1 of 1: alanine dehydrogenase (EC 1.4.1.1). Genes: ald (BU112_05505, A0A418IGI4)
  L-alanine + NAD(+) + H2O = pyruvate + NH4(+) + NADH + H(+) [RHEA:18405]
